RNA polymerase - Kutzneria albida
KEGG pathway kal03020
Organism: Kutzneria albida (Prokaryotes > Bacteria > Actinomycetota > Kutzneria)
The steps and any description are KEGG's general ones. This genome's genes are matched to them by orthology.
Class: Genetic Information Processing > Transcription

[Genes]
- KALB_8233: hypothetical protein [K03043; EC 2.7.7.6]
- KALB_8232: hypothetical protein [K03046; EC 2.7.7.6]
- KALB_8194: hypothetical protein [K03040; EC 2.7.7.6]
- KALB_2761: hypothetical protein [K03060; EC 2.7.7.6]
